# RNA degradation - Etheostoma spectabile (orangethroat darter)
KEGG pathway esp03018
Organism: Etheostoma spectabile (orangethroat darter) (Eukaryotes > Animals > Fishes > other Teleostei)
The steps and any description are KEGG's general ones. This genome's genes are matched to them by orthology.
Class: Genetic Information Processing > Folding, sorting and degradation

The correct processing, quality control and turnover of cellular RNA molecules are critical to many aspects in the expression of genetic information. In eukaryotes, two major pathways of mRNA decay exist and both pathways are initiated by poly(A) shortening of the mRNA. In the 5' to 3' pathway, this is followed by decapping which then permits the 5' to 3' exonucleolytic degradation of transcripts. In the 3' to 5' pathway, the exosome, a large multisubunit complex, plays a key role. The exosome exists in archaeal cells, too. In bacteria, endoribonuclease E, a key enzyme involved in RNA decay and processing, organizes a protein complex called degradosome. RNase E or R interacts with the phosphate-dependent exoribonuclease polynucleotide phosphorylase, DEAD-box helicases, and additional factors in the RNA-degrading complex.

## Interactions and regulation (reference wiring, genes placed by orthology)
* pan2 binds pan3.
* pabpc4 group (pabpc4, pabpc1, pabpc1l, 116702179 [PABPC]) binds tob1b.
* pabpc4 group activates pan3 by binding.
* pabpc4 group activates cnot7/cnot8.

## Genes
* pfkpa (116672022): ATP-dependent 6-phosphofructokinase, platelet type-like isoform X1 [K00850; EC 2.7.1.11]
* pfkmb (116688707): ATP-dependent 6-phosphofructokinase, muscle type-like [K00850; EC 2.7.1.11]
* 116693243: ATP-dependent 6-phosphofructokinase, muscle type-like [K00850; EC 2.7.1.11]
* pfkla (116697682): ATP-dependent 6-phosphofructokinase, liver type isoform X1 [K00850; EC 2.7.1.11]
* 116699378: LOW QUALITY PROTEIN: ATP-dependent 6-phosphofructokinase, platelet type-like [K00850; EC 2.7.1.11]
* pnpt1 (116705279): polyribonucleotide nucleotidyltransferase 1, mitochondrial [K00962; EC 2.7.7.8]
* parn (116697391): poly(A)-specific ribonuclease PARN [K01148; EC 3.1.13.4]
* eno1b (116688133): alpha-enolase-like [K01689; EC 4.2.1.11]
* eno2 (116691260): gamma-enolase [K01689; EC 4.2.1.11]
* eno1a (116692356): alpha-enolase isoform X1 [K01689; EC 4.2.1.11]
* eno2 (116701506): gamma-enolase [K01689; EC 4.2.1.11]
* 116691097: terminal nucleotidyltransferase 4A-like [K03514; EC 2.7.7.19]
* tent4b (116693879): terminal nucleotidyltransferase 4B [K03514; EC 2.7.7.19]
* tent4a (116701412): terminal nucleotidyltransferase 4A isoform X1 [K03514; EC 2.7.7.19]
* exosc9 (116702074): exosome complex component RRP45 [K03678]
* exosc2 (116704535): exosome complex component RRP4 [K03679]
* hspa9 (116696636): stress-70 protein, mitochondrial [K04043]
* 116678976: 60 kDa heat shock protein, mitochondrial [K04077; EC 5.6.1.7]
* hspd1 (116690358): LOW QUALITY PROTEIN: 60 kDa heat shock protein, mitochondrial-like [K04077; EC 5.6.1.7]
* exosc1 (116704250): exosome complex component CSL4 [K07573]
* cnot4b (116673195): CCR4-NOT transcription complex subunit 4-like isoform X1 [K10643; EC 2.3.2.27]
* cnot4a (116694236): LOW QUALITY PROTEIN: CCR4-NOT transcription complex subunit 4 [K10643; EC 2.3.2.27]
* exosc4 (116698671): exosome complex component RRP41 [K11600]
* pan2 (116692054): PAN2-PAN3 deadenylation complex catalytic subunit PAN2 isoform X1 [K12571; EC 3.1.13.4]
* pan3 (116672542): PAB-dependent poly(A)-specific ribonuclease subunit 3 [K12572]
* cnot3a (116691509): CCR4-NOT transcription complex subunit 3 [K12580]
* cnot3b (116701729): CCR4-NOT transcription complex subunit 3 [K12580]
* cnot7 (116696495): CCR4-NOT transcription complex subunit 7/8 [K12581]
* cnot8 (116701122): CCR4-NOT transcription complex subunit 7/8 [K12581]
* dcps (116685945): m7GpppX diphosphatase [K12584; EC 3.6.1.59]
* dis3 (116705227): exosome complex exonuclease DIS3/RRP44 [K12585; EC 3.1.13.-]
* exosc8 (116700472): exosome complex component RRP43 [K12586]
* exosc6 (116693666): exosome complex component MTR3 [K12587]
* exosc7 (116701594): exosome complex component RRP42 [K12589]
* exosc5 (116676541): exosome complex component RRP46 [K12590]
* exosc10 (116692367): exosome complex exonuclease RRP6 [K12591; EC 3.1.13.-]
* c1d (116705035): exosome complex protein LRP1 [K12592]
* 116696330: protein AIR1/2 [K12597]
* zcchc7 (116706507): protein AIR1/2 [K12597]
* mtrex (116704789): exosome RNA helicase MTR4 [K12598; EC 5.6.2.6]
* skic2 (116701770): helicase SKI2W [K12599; EC 5.6.2.6]
* skic3 (116690175): superkiller protein 3 [K12600]
* skic8 (116694283): WD repeat-containing protein 61 [K12602]
* cnot6l (116689168): CCR4-NOT transcription complex subunit 6-like [K12603; EC 3.1.13.4]
* cnot6 (116697410): CCR4-NOT transcription complex subunit 6 [K12603; EC 3.1.13.4]
* cnot1 (116693360): CCR4-NOT transcription complex subunit 1 [K12604]
* cnot2 (116694060): CCR4-NOT transcription complex subunit 2 [K12605]
* cnot9 (116698457): CCR4-NOT transcription complex subunit 9 [K12606]
* cnot10 (116690525): CCR4-NOT transcription complex subunit 10 [K12607]
* dcp1a (116692934): mRNA-decapping enzyme 1A [K12610; EC 3.-.-.-]
* dcp1b (116672844): mRNA-decapping enzyme 1B [K12611; EC 3.-.-.-]
* ddx6 (116673761): probable ATP-dependent RNA helicase DDX6 [K12614; EC 5.6.2.7]
* ddx61 (116691250): probable ATP-dependent RNA helicase DDX6 [K12614; EC 5.6.2.7]
* 116701509: probable ATP-dependent RNA helicase ddx6 [K12614; EC 5.6.2.7]
* edc3 (116693564): enhancer of mRNA-decapping protein 3 [K12615]
* edc3 (116694209): enhancer of mRNA-decapping protein 3 [K12615]
* edc4 (116694404): enhancer of mRNA-decapping protein 4 [K12616]
* patl1 (116704097): DNA topoisomerase 2-associated protein PAT1 [K12617]
* xrn2 (116706782): 5'-3' exoribonuclease 2 [K12619; EC 3.1.13.-]
* lsm2 (116695785): U6 snRNA-associated Sm-like protein LSm2 isoform X1 [K12621]
* lsm3 (116688246): U6 snRNA-associated Sm-like protein LSm3 [K12622]
* 116679181: U6 snRNA-associated Sm-like protein LSm4 [K12623]
* lsm4 (116694883): U6 snRNA-associated Sm-like protein LSm4 [K12623]
* lsm5 (116672635): U6 snRNA-associated Sm-like protein LSm5 [K12624]
* lsm6 (116706991): U6 snRNA-associated Sm-like protein LSm6 [K12625]
* lsm7 (116695481): U6 snRNA-associated Sm-like protein LSm7 [K12626]
* pabpc4 (116670041): polyadenylate-binding protein [K13126]
* pabpc1 (116690651): polyadenylate-binding protein [K13126]
* pabpc1l (116693158): polyadenylate-binding protein [K13126]
* 116702179: polyadenylate-binding protein [K13126]
* dhx36 (116674503): ATP-dependent DNA/RNA helicase DHX36 [K14442; EC 5.6.2.6]
* tob1b (116671239): protein Tob1-like [K14443]
* 116691898: LOW QUALITY PROTEIN: U8 snoRNA-decapping enzyme-like [K16855; EC 3.6.1.62, 3.6.1.64]
* dis3l (116685770): DIS3-like exonuclease 1 [K18681; EC 3.1.13.-]
